Siroheme biosynthesis in Pigmentiphaga aceris

Class: Porphyrin-containing compound metabolism. Proteins placed by automatic annotation (unreviewed entries).

Other members. Genes: cobA (FXN63_08390, A0A5C0AVX0), cobA (FXN63_20465, A0A5C0B026)
